AMP biosynthesis via salvage pathway in Silvanigrella paludirubra

Class: Purine metabolism. Proteins placed by automatic annotation (unreviewed entries).

Sub-pathway: AMP from ADP
Step 1 of 1: adenylate kinase (EC 2.7.4.3). Genes: adk (GCL60_10465, A0A6N6VTT2)
  AMP + ATP = 2 ADP [RHEA:12973]

Sub-pathway: AMP from adenine
Step 1 of 1: adenine phosphoribosyltransferase (EC 2.4.2.7). Genes: apt (GCL60_03060, A0A6N6VZW2)
  AMP + diphosphate = 5-phospho-alpha-D-ribose 1-diphosphate + adenine [RHEA:16609]
